Peptidoglycan biosynthesis - Celeribacter marinus
KEGG pathway cmar00550
Organism: Celeribacter marinus (Prokaryotes > Bacteria > Alphaproteobacteria > Celeribacter)
Projected from a reference pathway through KEGG orthologs, so not all of it need apply to this organism.
Class: Metabolism > Glycan biosynthesis and metabolism

## Reactions
- UDP-N-acetyl-alpha-D-glucosamine => UDP-N-acetyl-3-(1-carboxyvinyl)-D-glucosamine. Phosphoenolpyruvate + UDP-N-acetyl-alpha-D-glucosamine <=> UDP-N-acetyl-3-(1-carboxyvinyl)-D-glucosamine + Orthophosphate (R00660, EC 2.5.1.7). Catalysed by UDP-N-acetylglucosamine 1-carboxyvinyltransferase: IMCC12053_2894.
- UDP-N-acetyl-3-(1-carboxyvinyl)-D-glucosamine => UDP-N-acetylmuramate. UDP-N-acetylmuramate + NAD+ <=> UDP-N-acetyl-3-(1-carboxyvinyl)-D-glucosamine + NADH + H+ (R03191, EC 1.3.1.98). Catalysed by UDP-N-acetylmuramate dehydrogenase: IMCC12053_820.
- UDP-N-acetylmuramate => UDP-N-acetylmuramoyl-L-alanine. ATP + UDP-N-acetylmuramate + L-Alanine <=> ADP + Orthophosphate + UDP-N-acetylmuramoyl-L-alanine (R03193, EC 6.3.2.8). Catalysed by UDP-N-acetylmuramate--alanine ligase: IMCC12053_825.
- UDP-N-acetylmuramoyl-L-alanine => UDP-N-acetylmuramoyl-L-alanyl-D-glutamate. ATP + UDP-N-acetylmuramoyl-L-alanine + D-Glutamate <=> ADP + Orthophosphate + UDP-N-acetylmuramoyl-L-alanyl-D-glutamate (R02783, EC 6.3.2.9). Catalysed by UDP-N-acetylmuramoylalanine--D-glutamate ligase: IMCC12053_828.
- UDP-N-acetylmuramoyl-L-alanyl-gamma-D-glutamyl-L-lysine + D-Alanyl-D-alanine => UDPMurNAc(oyl-L-Ala-D-gamma-Glu-L-Lys-D-Ala-D-Ala). ATP + UDP-N-acetylmuramoyl-L-alanyl-gamma-D-glutamyl-L-lysine + D-Alanyl-D-alanine <=> ADP + Orthophosphate + UDPMurNAc(oyl-L-Ala-D-gamma-Glu-L-Lys-D-Ala-D-Ala) (R04573, EC 6.3.2.10). Catalysed by UDP-N-acetylmuramoyl-tripeptide--D-alanyl-D-alanine ligase: IMCC12053_830.
- UDPMurNAc(oyl-L-Ala-D-gamma-Glu-L-Lys-D-Ala-D-Ala) + di-trans,poly-cis-Undecaprenyl phosphate => MurAc(oyl-L-Ala-D-gamma-Glu-L-Lys-D-Ala-D-Ala)-diphospho-undecaprenol. UDPMurNAc(oyl-L-Ala-D-gamma-Glu-L-Lys-D-Ala-D-Ala) + di-trans,poly-cis-Undecaprenyl phosphate <=> UMP + MurAc(oyl-L-Ala-D-gamma-Glu-L-Lys-D-Ala-D-Ala)-diphospho-undecaprenol (R05629, EC 2.7.8.13). Catalysed by phospho-N-acetylmuramoyl-pentapeptide-transferase: IMCC12053_829.
- MurAc(oyl-L-Ala-D-gamma-Glu-L-Lys-D-Ala-D-Ala)-diphospho-undecaprenol => Undecaprenyl-diphospho-N-acetylmuramoyl-(N-acetylglucosamine)-L-alanyl-gamma-D-glutamyl-L-lysyl-D-alanyl-D-alanine. MurAc(oyl-L-Ala-D-gamma-Glu-L-Lys-D-Ala-D-Ala)-diphospho-undecaprenol + UDP-N-acetyl-alpha-D-glucosamine <=> Undecaprenyl-diphospho-N-acetylmuramoyl-(N-acetylglucosamine)-L-alanyl-gamma-D-glutamyl-L-lysyl-D-alanyl-D-alanine + UDP (R05662, EC 2.4.1.227). Catalysed by UDP-N-acetylglucosamine--N-acetylmuramyl-(pentapeptide) pyrophosphoryl-undecaprenol N-acetylglucosamine transferase: IMCC12053_826.
- UDP-N-acetylmuramoyl-L-alanyl-D-glutamate => UDP-N-acetylmuramoyl-L-alanyl-gamma-D-glutamyl-meso-2,6-diaminopimelate. ATP + UDP-N-acetylmuramoyl-L-alanyl-D-glutamate + meso-2,6-Diaminoheptanedioate <=> ADP + Orthophosphate + UDP-N-acetylmuramoyl-L-alanyl-gamma-D-glutamyl-meso-2,6-diaminopimelate (R02788, EC 6.3.2.13). Catalysed by UDP-N-acetylmuramoyl-L-alanyl-D-glutamate--2,6-diaminopimelate ligase: IMCC12053_831.
- UDP-N-acetylmuramoyl-L-alanyl-gamma-D-glutamyl-meso-2,6-diaminopimelate + D-Alanyl-D-alanine => UDP-N-acetylmuramoyl-L-alanyl-D-glutamyl-6-carboxy-L-lysyl-D-alanyl-D-alanine. ATP + UDP-N-acetylmuramoyl-L-alanyl-gamma-D-glutamyl-meso-2,6-diaminopimelate + D-Alanyl-D-alanine <=> ADP + Orthophosphate + UDP-N-acetylmuramoyl-L-alanyl-D-glutamyl-6-carboxy-L-lysyl-D-alanyl-D-alanine (R04617, EC 6.3.2.10). Catalysed by UDP-N-acetylmuramoyl-tripeptide--D-alanyl-D-alanine ligase: IMCC12053_830.
- UDP-N-acetylmuramoyl-L-alanyl-D-glutamyl-6-carboxy-L-lysyl-D-alanyl-D-alanine + di-trans,poly-cis-Undecaprenyl phosphate => Undecaprenyl-diphospho-N-acetylmuramoyl-L-alanyl-D-glutamyl-meso-2,6-diaminopimeloyl-D-alanyl-D-alanine. UDP-N-acetylmuramoyl-L-alanyl-D-glutamyl-6-carboxy-L-lysyl-D-alanyl-D-alanine + di-trans,poly-cis-Undecaprenyl phosphate <=> UMP + Undecaprenyl-diphospho-N-acetylmuramoyl-L-alanyl-D-glutamyl-meso-2,6-diaminopimeloyl-D-alanyl-D-alanine (R05630, EC 2.7.8.13). Catalysed by phospho-N-acetylmuramoyl-pentapeptide-transferase: IMCC12053_829.
- Undecaprenyl-diphospho-N-acetylmuramoyl-L-alanyl-D-glutamyl-meso-2,6-diaminopimeloyl-D-alanyl-D-alanine => Undecaprenyl-diphospho-N-acetylmuramoyl-(N-acetylglucosamine)-L-alanyl-D-glutamyl-meso-2,6-diaminopimeloyl-D-alanyl-D-alanine. Undecaprenyl-diphospho-N-acetylmuramoyl-L-alanyl-D-glutamyl-meso-2,6-diaminopimeloyl-D-alanyl-D-alanine + UDP-N-acetyl-alpha-D-glucosamine <=> Undecaprenyl-diphospho-N-acetylmuramoyl-(N-acetylglucosamine)-L-alanyl-D-glutamyl-meso-2,6-diaminopimeloyl-D-alanyl-D-alanine + UDP (R05032, EC 2.4.1.227). Catalysed by UDP-N-acetylglucosamine--N-acetylmuramyl-(pentapeptide) pyrophosphoryl-undecaprenol N-acetylglucosamine transferase: IMCC12053_826.
- UDP-N-acetyl-3-(1-carboxyvinyl)-D-glucosamine => UDP-N-acetylmuramate. UDP-N-acetylmuramate + NADP+ <=> UDP-N-acetyl-3-(1-carboxyvinyl)-D-glucosamine + NADPH + H+ (R03192, EC 1.3.1.98). Catalysed by UDP-N-acetylmuramate dehydrogenase: IMCC12053_820.
- D-Alanine <=> D-Alanyl-D-alanine. ATP + 2 D-Alanine <=> ADP + Orthophosphate + D-Alanyl-D-alanine (R01150, EC 6.3.2.4). Catalysed by D-alanine-D-alanine ligase: IMCC12053_819.
- trans,trans-Farnesyl diphosphate => di-trans,poly-cis-Undecaprenyl diphosphate. trans,trans-Farnesyl diphosphate + 8 Isopentenyl diphosphate <=> di-trans,poly-cis-Undecaprenyl diphosphate + 8 Diphosphate (R06447, EC 2.5.1.31). Catalysed by undecaprenyl diphosphate synthase: IMCC12053_513.
- di-trans,poly-cis-Undecaprenyl diphosphate => di-trans,poly-cis-Undecaprenyl phosphate. di-trans,poly-cis-Undecaprenyl diphosphate + H2O <=> di-trans,poly-cis-Undecaprenyl phosphate + Orthophosphate (R05627, EC 3.6.1.27). Catalysed by undecaprenyl-diphosphatase: IMCC12053_1840.

## Other genes on the map
- IMCC12053_1843: monofunctional biosynthetic peptidoglycan transglycosylase [K03814; EC 2.4.99.28]
- IMCC12053_221: penicillin-binding protein 1A [K05366; EC 2.4.99.28, 3.4.16.4]
- IMCC12053_827: cell division protein FtsW [K03588; EC 2.4.99.28]
- IMCC12053_2868: rod shape-determining protein RodA [K05837; EC 2.4.99.28]
- IMCC12053_2867: penicillin-binding protein 2 (PBP-2) [K05515; EC 3.4.16.4]
- IMCC12053_832: cell division protein FtsI [K03587; EC 3.4.16.4]
- IMCC12053_1260: D-alanyl-D-alanine carboxypeptidase [K07258; EC 3.4.16.4]
- IMCC12053_2342: D-alanyl-D-alanine carboxypeptidase [K07258; EC 3.4.16.4]
- IMCC12053_2840: D-alanyl-D-alanine carboxypeptidase [K07259; EC 3.4.16.4, 3.4.21.-]
